Organism: Stagnimonas aquatica. Proteins placed by automatic annotation (unreviewed entries).

Sub-pathway: protoheme from protoporphyrin-IX
Step 1 of 1: protoporphyrin ferrochelatase (EC 4.98.1.1); coproporphyrin ferrochelatase (EC 4.99.1.9). Genes: hemH (ED208_02020, A0A3N0VKL5)
  heme b + 2 H(+) = protoporphyrin IX + Fe(2+) [RHEA:22584]
  Fe-coproporphyrin III + 2 H(+) = coproporphyrin III + Fe(2+) [RHEA:49572]

Not placed at a step:
Other members. Genes: ED208_15100 (A0A3N0V2R6)

Pathway: protoheme biosynthesis (porphyrin-containing compound metabolism) in Stagnimonas aquatica.
